# Pentose phosphate pathway - Nocardioides rotundus
KEGG pathway nro00030
Organism: Nocardioides rotundus (Prokaryotes > Bacteria > Actinomycetota > Nocardioides)
Genes are placed on KEGG's reference pathway by orthology. The organism may not use every step.
Only part of this genome's gene assignments is listed here.
Class: Metabolism > Carbohydrate metabolism

The pentose phosphate pathway is a process of glucose turnover that produces NADPH as reducing equivalents and pentoses as essential parts of nucleotides. There are two different phases in the pathway. One is irreversible oxidative phase in which glucose-6P is converted to ribulose-5P by oxidative decarboxylation, and NADPH is generated. The other is reversible non-oxidative phase in which phosphorylated sugars are interconverted to generate xylulose-5P, ribulose-5P, and ribose-5P. Phosphoribosyl pyrophosphate (PRPP) formed from ribose-5P is an activated compound used in the biosynthesis of histidine and purine/pyrimidine nucleotides. This pathway map also shows the Entner-Doudoroff pathway where 6-P-gluconate is dehydrated and then cleaved into pyruvate and glyceraldehyde-3P.

Pentose phosphate pathway (Pentose phosphate cycle) (module M00004, complete in this genome)
1) beta-D-Glucose 6-phosphate => D-Glucono-1,5-lactone 6-phosphate. beta-D-Glucose 6-phosphate + NADP+ <=> D-Glucono-1,5-lactone 6-phosphate + NADPH + H+ (R02736, EC 1.1.1.363, 1.1.1.49). Catalysed by glucose-6-phosphate 1-dehydrogenase: zwf (K8W59_09435), zwf (K8W59_18430). Alternatively: beta-D-Glucose 6-phosphate + NAD+ <=> D-Glucono-1,5-lactone 6-phosphate + NADH + H+ (R10907, EC 1.1.1.363). Catalysed by glucose-6-phosphate 1-dehydrogenase: zwf.
2) D-Glucono-1,5-lactone 6-phosphate => 6-Phospho-D-gluconate. D-Glucono-1,5-lactone 6-phosphate + H2O <=> 6-Phospho-D-gluconate (R02035, EC 3.1.1.31). Catalysed by 6-phosphogluconolactonase: pgl (K8W59_09445).
3) 6-Phospho-D-gluconate => D-Ribulose 5-phosphate. 6-Phospho-D-gluconate + NADP+ <=> D-Ribulose 5-phosphate + CO2 + NADPH + H+ (R01528, EC 1.1.1.44). Catalysed by 6-phosphogluconate dehydrogenase: gnd (K8W59_00015). Alternatively: 6-Phospho-D-gluconate + NAD+ <=> D-Ribulose 5-phosphate + CO2 + NADH + H+ (R10221, EC 1.1.1.343). Catalysed by 6-phosphogluconate dehydrogenase: gnd.
4) D-Ribulose 5-phosphate <=> D-Xylulose 5-phosphate (R01529, EC 5.1.3.1). Catalysed by ribulose-phosphate 3-epimerase: rpe (K8W59_07735).
5) From the product of step 3: D-Ribulose 5-phosphate <=> D-Ribose 5-phosphate. D-Ribose 5-phosphate <=> D-Ribulose 5-phosphate (R01056, EC 5.3.1.6). Catalysed by ribose 5-phosphate isomerase B: K8W59_14445.
6) D-Ribose 5-phosphate + D-Xylulose 5-phosphate <=> Sedoheptulose 7-phosphate + D-Glyceraldehyde 3-phosphate. Sedoheptulose 7-phosphate + D-Glyceraldehyde 3-phosphate <=> D-Ribose 5-phosphate + D-Xylulose 5-phosphate (R01641, EC 2.2.1.1). Catalysed by transketolase: tkt (K8W59_09420).
7) Sedoheptulose 7-phosphate + D-Glyceraldehyde 3-phosphate <=> D-Erythrose 4-phosphate + D-Fructose 6-phosphate (R08575, EC 2.2.1.2). Catalysed by transaldolase: tal (K8W59_09425).
8) D-Erythrose 4-phosphate + D-Xylulose 5-phosphate <=> D-Fructose 6-phosphate + D-Glyceraldehyde 3-phosphate. D-Fructose 6-phosphate + D-Glyceraldehyde 3-phosphate <=> D-Erythrose 4-phosphate + D-Xylulose 5-phosphate (R01067, EC 2.2.1.1). Catalysed by transketolase: tkt.
9) D-Fructose 6-phosphate <=> alpha-D-Glucose 6-phosphate. alpha-D-Glucose 6-phosphate <=> D-Fructose 6-phosphate (R13199, EC 5.3.1.9). Catalysed by glucose-6-phosphate isomerase: pgi (K8W59_09430).
10) alpha-D-Glucose 6-phosphate <=> beta-D-Glucose 6-phosphate (R02739, EC 5.3.1.9). Catalysed by glucose-6-phosphate isomerase: pgi.

Further reactions
D-Fructose 1,6-bisphosphate <=> D-Glyceraldehyde 3-phosphate. D-Fructose 1,6-bisphosphate <=> Glycerone phosphate + D-Glyceraldehyde 3-phosphate (R01068, EC 4.1.2.13). Catalysed by fructose-bisphosphate aldolase, class II: K8W59_11570, fbaA (K8W59_15940).
D-Ribose 5-phosphate <=> 5-Phospho-alpha-D-ribose 1-diphosphate. ATP + D-Ribose 5-phosphate <=> AMP + 5-Phospho-alpha-D-ribose 1-diphosphate (R01049, EC 2.7.6.1). Catalysed by ribose-phosphate pyrophosphokinase: K8W59_03390, K8W59_14815.
D-Fructose 6-phosphate <=> D-Fructose 1,6-bisphosphate. Diphosphate + D-Fructose 6-phosphate <=> Orthophosphate + D-Fructose 1,6-bisphosphate (R00764, EC 2.7.1.90). Catalysed by diphosphate-dependent phosphofructokinase: K8W59_05630.
D-Fructose 1,6-bisphosphate => D-Fructose 6-phosphate. D-Fructose 1,6-bisphosphate + H2O <=> D-Fructose 6-phosphate + Orthophosphate (R00762, EC 3.1.3.11). Catalysed by fructose-1,6-bisphosphatase II: glpX (K8W59_03930).
alpha-D-Glucose 6-phosphate <=> beta-D-Fructose 6-phosphate (R02740, EC 5.3.1.9). Catalysed by glucose-6-phosphate isomerase: pgi.
D-Gluconic acid => 6-Phospho-D-gluconate. ATP + D-Gluconic acid <=> ADP + 6-Phospho-D-gluconate (R01737, EC 2.7.1.12). Catalysed by gluconokinase: K8W59_06175.
D-Ribose <=> D-Ribose 5-phosphate. ATP + D-Ribose <=> ADP + D-Ribose 5-phosphate (R01051, EC 2.7.1.15). Catalysed by ribokinase: K8W59_01835.
alpha-D-Ribose 1-phosphate <=> D-Ribose 5-phosphate (R01057, EC 5.4.2.2). Catalysed by phosphoglucomutase: pgm (K8W59_01335).
2-Deoxy-D-ribose 5-phosphate <=> D-Glyceraldehyde 3-phosphate. 2-Deoxy-D-ribose 5-phosphate <=> D-Glyceraldehyde 3-phosphate + Acetaldehyde (R01066, EC 4.1.2.4). Catalysed by deoxyribose-phosphate aldolase: deoC (K8W59_12530).
Deoxyribose <=> 2-Deoxy-D-ribose 5-phosphate. 2-Deoxy-D-ribose 5-phosphate + ADP <=> Deoxyribose + ATP (R02750, EC 2.7.1.15). Catalysed by ribokinase: K8W59_01835.

Modules complete in this genome
Pentose phosphate pathway (Pentose phosphate cycle) (M00004)
PRPP biosynthesis, ribose-5P => PRPP (M00005)
Pentose phosphate pathway, oxidative phase, glucose-6P => ribulose-5P (M00006)
Pentose phosphate pathway, non-oxidative phase, fructose-6P => ribose-5P (M00007)
